Metabolic network rhea_ENTFA of Enterococcus faecalis (strain ATCC 700802 / V583): one group of reactions.

- coproporphyrin ferrochelatase: Fe-coproporphyrin III + 2 H(+) <=> Fe(2+) + coproporphyrin III [generic compartment 1]. Genes: EF_1989

Group: Lyases: other lyases (EC 4.99)
